# Protein modification > targeting peptide maturation > mitochondrion > IMP inner mitochondrial membrane signal peptidase heterodimer > component IMP2

Organism: Manihot esculenta
Source: MapMan bin assignment (MapMan store resource 540)

Genes assigned to this bin (1):
- LOC110620283 (mitochondrial inner membrane protease subunit 2)

Identifier: 18.11.2.1.2
Parent bin: Protein modification > targeting peptide maturation > mitochondrion > IMP inner mitochondrial membrane signal peptidase heterodimer
